Organism: Mesorhizobium hawassense. Proteins placed by automatic annotation (unreviewed entries).

Sub-pathway: FAD from FMN
Step 1 of 1: FAD synthase (EC 2.7.7.2); riboflavin kinase (EC 2.7.1.26). Genes: DPM33_13400 (A0A330HSE5)
  FMN + ATP + H(+) = FAD + diphosphate [RHEA:17237]
  riboflavin + ATP = FMN + ADP + H(+) [RHEA:14357]

Pathway: FAD biosynthesis (cofactor biosynthesis) in Mesorhizobium hawassense.
